41447 (GEMsforTrophicLevels): ROS detoxification
Organism: Seriola dumerili
10 reactions and 4 genes.

1. HMR_3960, EC 1.15.1.1
   2 H+ + 2 O2- -> H2O2 + O2  (cytosol)
   Genes: sod3 or sod1 or sod2
   Evidence: PMID 17603022, 6240978, 7876265

2. HMR_3980, EC 1.11.1.6
   2 H2O2 -> 2 H2O + O2  (cytosol)
   Genes: cat
   Evidence: PMID 12054464, 1657986

3. HMR_3982, EC 1.11.1.6
   2 H2O2 -> 2 H2O + O2  (mitochondria)
   Genes: cat
   Evidence: PMID 12054464, 1657986

4. HMR_4767, EC 2.4.1.95
   bilirubin + bilirubin-bisglucuronoside -> 2 bilirubin-monoglucuronoside  (endoplasmic reticulum)

5. HMR_6608
   hydroxide <-> hydroxyl radical  (cytosol)

6. HMR_8409, EC 1.15.1.1
   2 H+ + 2 O2- -> H2O2 + O2  (extracellular)
   Genes: sod3

7. HMR_8410, EC 1.15.1.1
   2 H+ + 2 O2- -> H2O2 + O2  (mitochondria)
   Genes: sod2

8. HMR_8413, EC 1.15.1.1
   2 H+ + 2 O2- -> H2O2 + O2  (nucleus)
   Genes: sod1

9. HMR_8415, EC 1.15.1.1
   2 H+ + 2 O2- -> H2O2 + O2  (peroxisome)
   Genes: sod1

10. Catalase (CATr)
   2 H2O2 -> 2 H2O + O2  (endoplasmic reticulum)

Genes: sod3, sod1, sod2, cat